2686091.3 (emmamglass/ProbioticsAndWomensHealth): Cysteine and methionine metabolism
Organism: Virgibacillus ihumii
31 reactions and 40 genes.
The model file names no subsystems; reactions are grouped by the subsystem or pathway that their identifiers have in BiGG, VMH, KEGG or MetaCyc, so a group may be only a fragment of its pathway.
The model names genes by KEGG entries, such as mum:FCL38_00250. These are probably homologs, not this organism's own genes.

1. Serine Acetyltransferase (rxn27109_c), EC 2.3.1.30
   L-Serine + Acetyl-CoA <=> O-Acetyl-L-serine + CoA  (cytosol)
   Genes: mum:FCL38_00250 or mpl:Mpal_1220 or vir:X953_00575

2. Cysteine Synthase (rxn32343_c), EC 2.5.1.47, 2.5.1.65
   H2S + O-Acetyl-L-serine => Acetate + L-Cysteine  (cytosol)
   Genes: toc:Toce_0711 or pfla:Pflav_073950 or vir:X953_00480 or cbut:ATN24_11125 or clt:CM240_1282 or vig:BKP57_20815

3. L-Cysteine Hydrogen-Sulfide-Lyase (Deaminating; Pyruvate-Forming) (rxn33352_c), EC 4.1.99.1, 4.4.1.1, 4.4.1.28
   H2O + L-Cysteine => NH3 + Pyruvate + H+ + H2S  (cytosol)
   Genes: lao:AOX59_00590 or vne:CFK40_18120 or fno:Fnod_0217 or vil:CFK37_01100

4. 3-Mercaptopyruvate:cyanide sulfurtransferase (rxn02229_c), EC 2.8.1.2
   Mercaptopyruvate + Sulfite <=> Pyruvate + H2S2O3  (cytosol)
   Genes: lao:AOX59_11855 or hwa:HQ_2288A

5. L-Cystine L-Cysteine-Lyase (Deaminating) (rxn01735_c), EC 4.4.1.1, 4.4.1.8
   L-Cystine + H2O <=> Thiocysteine + NH3 + Pyruvate  (cytosol)
   Genes: lao:AOX59_00590 or vne:CFK40_18120 or fno:Fnod_0217 or vil:CFK37_01100

6. O-Acetyl-L-Homoserine:Hydrogen Sulfide S-(3-Amino-3-Carboxypropyl)Transferase (rxn35281_c), EC 2.5.1.49, 4.2.99.10
   H2S + O-Acetyl-L-homoserine => Acetate + Homocysteine  (cytosol)
   Genes: vil:CFK37_03370

7. ADENOSYLHOMOCYSTEINASE-RXN (rxn33400_c), EC 3.3.1.1
   H2O + S-Adenosyl-homocysteine <=> Homocysteine + Adenosine  (cytosol)
   Genes: amk:AMBLS11_15190

8. 5-Methyltetrahydropteroyltriglutamate---Homocysteine S-Methyltransferase (rxn35284_c), EC 2.1.1.14
   5-Methyltetrahydropteroyltri-L-glutamate + Homocysteine => Tetrahydropteroyltri-L-glutamate + L-Methionine  (cytosol)
   Genes: gry:D7I44_01340 or lao:AOX59_09730

9. 2-keto-4-methylthiobutyrate transamination (rxn32249_c), EC 2.6.1.5, 2.6.1.57
   4-methylthio 2-oxobutyrate + L-Glutamate <=> 2-Oxoglutarate + L-Methionine  (cytosol)
   Genes: mdv:C5Q96_00430 or vne:CFK40_06155

10. L-Cysteate:2-oxoglutarate aminotransferase (rxn33740_c), EC 2.6.1.1
   L-Cysteate + 2-Oxoglutarate <=> 3-Sulfopyruvate + L-Glutamate  (cytosol)
   Genes: vil:CFK37_14955

11. 3-Sulfino-L-Alanine:2-Oxoglutarate Aminotransferase (rxn33295_c), EC 2.6.1.1
   3-Sulfinoalanine + 2-Oxoglutarate <=> 3-Sulfinopyruvate + L-Glutamate  (cytosol)
   Genes: vil:CFK37_14955

12. CGT (rxn34671_c), EC 2.6.1.1, 2.6.1.3
   L-Glutamate + Mercaptopyruvate <=> 2-Oxoglutarate + L-Cysteine  (cytosol)
   Genes: vil:CFK37_14955

13. O-Acetyl-L-Homoserine Succinate-Lyase (Adding Cysteine) (rxn33298_c), EC 2.5.1.48
   O-Acetyl-L-homoserine + L-Cysteine => Acetate + H+ + Cystathionine  (cytosol)
   Genes: vil:CFK37_04885 or bha:BH1736

14. O-Succinylhomoserine (Thiol)-Lyase (rxn28045_c), EC 2.5.1.48, 4.2.99.9
   L-Cysteine + O-Succinyl-L-homoserine => Succinate + H+ + (2R)-2-azaniumyl-4-{[(2R)-2-azaniumyl-2-carboxylatoethyl]sulfanyl}butanoate  (cytosol)
   Genes: vil:CFK37_04885 or bha:BH1736

15. Beta-cystathionase (rxn30634_c), EC 4.4.1.8
   (2R)-2-azaniumyl-4-{[(2R)-2-azaniumyl-2-carboxylatoethyl]sulfanyl}butanoate + H2O => NH3 + Pyruvate + Homocysteine  (cytosol)
   Genes: lao:AOX59_00590 or vne:CFK40_18120 or fno:Fnod_0217

16. 5-Methyltetrahydrofolate:L-homocysteine S-methyltransferase (rxn35345_c), EC 2.1.1.13
   Homocysteine + 5-Methyltetrahydrofolate <=> L-Methionine + Tetrahydrofolate  (cytosol)
   Genes: daa:AKL17_2636

17. L-Methionine methanethiol-lyase (deaminating) (rxn30731_c), EC 4.4.1.11
   H2O + L-Methionine => MTTL + NH3 + 2-Oxobutyrate  (cytosol)
   Genes: cbi:CLJ_B0032 or vhl:BME96_17190

18. Methionine Adenosyltransferase (rxn28979_c), EC 2.5.1.6
   H2O + ATP + L-Methionine => Phosphate + PPi + S-Adenosyl-L-methionine + H+  (cytosol)
   Genes: lao:AOX59_07315

19. DNA (cytosine-5-)-methyltransferase (rxn35283_c), EC 2.1.1.37
   DNA cytosine + S-Adenosyl-L-methionine <=> DNA 5-methylcytosine + S-Adenosyl-homocysteine + H+  (cytosol)
   Genes: ank:AnaeK_3948 or rto:RTO_14860

20. S-Adenosyl-L-homocysteine homocysteinylribohydrolase (rxn00143_c), EC 3.2.2.9
   H2O + S-Adenosyl-homocysteine <=> S-Ribosylhomocysteine + Adenine  (cytosol)
   Genes: ocn:CUC15_11610

21. S-Methyl-5'-Thioadenosine:Phosphate S-Methyl-5-Thio-Alpha-D-Ribosyl-Transferase (rxn01022_c), EC 2.4.2.28
   methylthioribose-1-phosphate + Adenine => 5-Methylthioadenosine + Phosphate  (cytosol)
   Genes: tmr:Tmar_1098 or thef:E1B22_09150

22. Putrescine Aminopropyltransferase (rxn28988_c), EC 2.5.1.16
   Putrescine + S-Adenosylmethioninamine <=> Spermidine + H+ + 5-Methylthioadenosine  (cytosol)
   Genes: oih:OB0943

23. S-Adenosylmethioninamine:Spermidine 3-Aminopropyltransferase (rxn34576_c), EC 2.5.1.16, 2.5.1.22
   Spermine + H+ + 5-Methylthioadenosine <=> Spermidine + S-Adenosylmethioninamine  (cytosol)
   Genes: oih:OB0943

24. 5'-methylthioadenosine nucleosidase (rxn30734_c), EC 3.2.2.16, 3.2.2.9
   H2O + 5-Methylthioadenosine <=> 5-Methylthio-D-ribose + Adenine  (cytosol)
   Genes: ocn:CUC15_11610

25. S-(5-deoxy-D-ribos-5-yl)-L-homocysteine homocysteine-lyase[(4S)-4,5-dihydroxypentan-2,3-dione-forming] (rxn14169_c), EC 4.4.1.21
   S-Ribosylhomocysteine => N-(3-Oxododecanoyl)homoserine lactone + Homocysteine  (cytosol)
   Genes: vil:CFK37_01110

26. Adenosylmethionine Decarboxylase (rxn32132_c), EC 4.1.1.50
   S-Adenosyl-L-methionine + H+ => CO2 + S-Adenosylmethioninamine  (cytosol)
   Genes: hmn:HM131_08260

27. L-methionine:oxidized-thioredoxin S-oxidoreductase (rxn06077_c), EC 1.8.4.13, 1.8.4.14
   H2O + L-Methionine + trdox <=> L-Methionine S-oxide + trdrd  (cytosol)
   Genes: vne:CFK40_08095

28. L-Serine hydro-lyase (deaminating) (rxn00426_c), EC 4.3.1.17
   L-Serine <=> Dehydroalanine + H2O  (cytosol)
   Genes: lao:AOX59_01735 or vir:X953_12140

29. Homoserine O-Succinyltransferase (rxn33981_c), EC 2.3.1.46
   Succinyl-CoA + L-Homoserine => CoA + O-Succinyl-L-homoserine  (cytosol)
   Genes: lao:AOX59_08180

30. METBALT-RXN (rxn27994_c), EC 2.5.1.48, 4.3.1.-
   O-Succinyl-L-homoserine + H2O => NH3 + Succinate + H+ + 2-Oxobutyrate  (cytosol)
   Genes: vil:CFK37_04885 or bha:BH1736

31. Acetyl-CoA:L-homoserine O-acetyltransferase (rxn01303_c), EC 2.3.1.31
   Acetyl-CoA + L-Homoserine => CoA + O-Acetyl-L-homoserine  (cytosol)
   Genes: lao:AOX59_08180

Genes: mum:FCL38_00250, mpl:Mpal_1220, vir:X953_00575, lao:AOX59_11855, hwa:HQ_2288A, ank:AnaeK_3948, rto:RTO_14860, tmr:Tmar_1098, thef:E1B22_09150, toc:Toce_0711, pfla:Pflav_073950, vir:X953_00480, cbut:ATN24_11125, clt:CM240_1282, vig:BKP57_20815, amk:AMBLS11_15190, oih:OB0943, lao:AOX59_00590, vne:CFK40_18120, fno:Fnod_0217, vil:CFK37_01100, mdv:C5Q96_00430, vne:CFK40_06155, gry:D7I44_01340, lao:AOX59_09730, vil:CFK37_04885, bha:BH1736, hmn:HM131_08260, cbi:CLJ_B0032, vhl:BME96_17190, vil:CFK37_14955, lao:AOX59_07315, vil:CFK37_03370, vil:CFK37_01110, daa:AKL17_2636, lao:AOX59_01735, vir:X953_12140, ocn:CUC15_11610, lao:AOX59_08180, vne:CFK40_08095